Organism: Trichosporon asahii var. asahii CBS 8904. Proteins placed by automatic annotation (unreviewed entries).

Sub-pathway: sirohydrochlorin from precorrin-2
Step 1 of 1: precorrin-2 dehydrogenase (EC 1.3.1.76). Genes: A1Q2_01799 (K1VTA9)
  precorrin-2 + NAD(+) = sirohydrochlorin + NADH + 2 H(+) [RHEA:15613]

Pathway: siroheme biosynthesis (porphyrin-containing compound metabolism) in Trichosporon asahii var. asahii CBS 8904.
